Pyrimidine degradation in Mycoavidus cysteinexigens B1EB

Genome GCF_003966915.1 (Betaproteobacteria); 2 of 7 orthologous groups present.

- RidA, Enamine deaminase RidA (COG0251; EC 3.5.99.10): MCB1EB_RS03625 (WP_045362922.1, 152 aa)
- YdfG, 3-hydroxy acid dehydrogenase (COG4221; 1.1.1.298;EC 1.1.1.381): MCB1EB_RS09165 (WP_026921317.1, 248 aa)
Not found in this genome: SsuD (COG2141), PncA (COG1335), NfnB (COG0778), RutF (COG1853), UraA (COG2233)
